Pathway: Tyrosine metabolism - Cryobacterium sp. LW097
KEGG pathway cry00350
Organism: Cryobacterium sp. LW097 (Prokaryotes > Bacteria > Actinomycetota > Cryobacterium)
Genes are placed on KEGG's reference pathway by orthology. The organism may not use every step.
Class: Metabolism > Amino acid metabolism

## Reactions
* L-Tyrosine <=> 3-(4-Hydroxyphenyl)pyruvate. L-Tyrosine + 2-Oxoglutarate <=> 3-(4-Hydroxyphenyl)pyruvate + L-Glutamate (R00734, EC 2.6.1.1, 2.6.1.9). Catalysed by aspartate aminotransferase: B7495_01425; histidinol-phosphate aminotransferase: B7495_05740, B7495_17655.
* Tyramine => 4-Hydroxyphenylacetaldehyde. Tyramine + H2O + Oxygen <=> 4-Hydroxyphenylacetaldehyde + Ammonia + Hydrogen peroxide (R02382, EC 1.4.3.21). Catalysed by primary-amine oxidase: B7495_16660.
* Succinate semialdehyde => Succinate. Succinate semialdehyde + NAD+ + H2O <=> Succinate + NADH + H+ (R00713, EC 1.2.1.16). Catalysed by succinate-semialdehyde dehydrogenase / glutarate-semialdehyde dehydrogenase: B7495_02645, gabD2 (B7495_05150).
* Succinate semialdehyde => Succinate. Succinate semialdehyde + NADP+ + H2O <=> Succinate + NADPH + H+ (R00714, EC 1.2.1.16, 1.2.1.79). Catalysed by succinate-semialdehyde dehydrogenase / glutarate-semialdehyde dehydrogenase: B7495_02645, gabD2.
* Dopamine => 3,4-Dihydroxyphenylacetaldehyde. Dopamine + H2O + Oxygen <=> 3,4-Dihydroxyphenylacetaldehyde + Ammonia + Hydrogen peroxide (R04300, EC 1.4.3.21). Catalysed by primary-amine oxidase: B7495_16660.
* 3,4-Dihydroxyphenylethyleneglycol <=> 3,4-Dihydroxymandelaldehyde. 3,4-Dihydroxyphenylethyleneglycol + NAD+ <=> 3,4-Dihydroxymandelaldehyde + NADH + H+ (R04880, EC 1.1.1.1). Catalysed by acetaldehyde dehydrogenase / alcohol dehydrogenase: B7495_04520.
